Polypeptide chain elongation in Trichinella pseudospiralis

Class: Protein biosynthesis. Proteins placed by automatic annotation (unreviewed entries).

Other members. Genes: T4B_6307 (A0A0V1ICD7)
